L-serine biosynthesis in Haemonchus contortus

Class: Amino-acid biosynthesis. Proteins placed by automatic annotation (unreviewed entries).

Sub-pathway: L-serine from 3-phospho-D-glycerate
Step 2 of 3: phosphoserine transaminase (EC 2.6.1.52). Genes: A0A7I4XW47
  O-phospho-L-serine + 2-oxoglutarate = 3-phosphooxypyruvate + L-glutamate [RHEA:14329]
  4-(phosphooxy)-L-threonine + 2-oxoglutarate = (R)-3-hydroxy-2-oxo-4-phosphooxybutanoate + L-glutamate [RHEA:16573]

Not placed at a step:
Other members. Genes: A0A7I5EBN7
